Vancomycin resistance - Mesorhizobium loti NZP2037
KEGG pathway mln01502
Organism: Mesorhizobium loti NZP2037 (Prokaryotes > Bacteria > Alphaproteobacteria > Mesorhizobium)
Genes are placed on KEGG's reference pathway by orthology. The organism may not use every step.
Class: Human Diseases > Drug resistance: antimicrobial

Vancomycin (VCM) is a glycopeptide antibiotic agent that inhibits the synthesis of peptidolgycan in the production of bacterial cell walls. It is active in most Gram-positive bacteria and acts by binding to the D-Ala-D-Ala C-terminus of pentapeptide, thus blocking the addition of subunits to the peptidoglycan backbone. The resistance to VCM was first described among enterococci in the late 1980s in Europe. Subsequently, vancomycin-resistant enteococci (VRE) have been observed in many countries. The genes encoding resistance are carried on plasmids that can tranfer themselves from cell to cell and on tranponsons that can jump from plamids to the chromosome. Up to now, at least six resistance operon types are characterized, namely VanA, VanB, VanC, VanD, VanE and VanG. The VanA and VanB operons are detected on plasmids or in the chromosome, whereas the rest are found in the chromosome. In addition, Streptomyces, which is non-pathogenic, non-glycopeptide-producing actinomycete, also shows high-level resistance to VCM. In Streptomyces, novel genes (vanK and vanJ) are characterized with no counterparts found in the resistance clusters of pathogenic bacteria. The expression of vancomycin resistance pathway is induced by the VanS-VanR two component system, and D-Ala-D-Lac or D-Ala-D-Ser dipsipeptides are formed in place of D-Ala-D-Ala dipeptide. Thus, VCM cannot bind to pentadepsipeptide[D-Lac] or pentadepsipeptide[D-Ser]. The D-Ala-D-Lac variation shows high levels of resistance to VCM, especially in VanA type, wheras the D-Ala-D-Ser variation shows low levels of resistance. The modified pepidoglycan can interact with cross-linking enzymes (PBPs), thus cell wall is successfully formed.

Genes:
A9174_18005: D-alanyl-D-alanine dipeptidase [K08641; EC 3.4.13.22]
A9174_17440: D-alanine--D-alanine ligase A [K01921; EC 6.3.2.4]
A9174_18450: D-alanine--D-alanine ligase [K01921; EC 6.3.2.4]
A9174_06040: alanine racemase [K01775; EC 5.1.1.1]
A9174_18415: UDP-N-acetylmuramoylalanyl-D-glutamyl-2,6-diaminopimelate--D-alanyl-D-alanine ligase [K01929; EC 6.3.2.10]
A9174_18420: phospho-N-acetylmuramoyl-pentapeptide-transferase [K01000; EC 2.7.8.13]
A9174_18435: undecaprenyldiphospho-muramoylpentapeptide beta-N-acetylglucosaminyltransferase [K02563; EC 2.4.1.227]

Related pathways:
Peptidoglycan biosynthesis
